Organism: Hoylesella pleuritidis F0068. Proteins placed by automatic annotation (unreviewed entries).

Member: UDP-glucose 4-epimerase (EC 5.1.3.2). Genes: galE (HMPREF1218_1437, U2MM89)
  UDP-alpha-D-glucose = UDP-alpha-D-galactose [RHEA:22168]

Pathway: galactose metabolism (carbohydrate metabolism) in Hoylesella pleuritidis F0068.
